# Fatty Acid Oxidation (Butanoate) (SMP0373070)

Organism: Citrobacter amalonaticus Y19
Category: Metabolite Pathway / Metabolic
Propagated by homology from SMP0001033

## Summary
Fatty acid oxidation is also known as beta-oxidation. Fatty acids are an important energy source because they are anhydrous and can be reduced. Fatty acids are good sources of energy as they yield more energy than carbohydrates. The fatty acid oxidation pathway degrades fatty acids into acetyl-CoA under anaerobic and aerobic conditions. Enzymes of this pathway can process short and long chain fatty acids. The first step in the pathway is the conversion of acyl-CoA to enoyl-CoA. The pathway continues in a cycle, each turn removing two carbon atoms from the input acyl-CoA to produce acetyl-CoA. Each turn also produces NADH.

## Reactions among these elements
1. Butyryl-CoA + an oxidized electron-transfer flavoprotein  + Hydrogen Ion => Crotonoyl-CoA + Reduced electron-transfer flavoprotein
2. Crotonoyl-CoA => Water + 3-Hydroxybutyryl-CoA; catalysed by enoyl-CoA hydratase, Enoyl-CoA hydratase
3. 3-Hydroxybutyryl-CoA + NAD => NADH + Hydrogen Ion + Acetoacetyl-CoA; catalysed by enoyl-CoA hydratase
4. Acetoacetyl-CoA => Coenzyme A + Acetyl-CoA; catalysed by acetyl-CoA acetyltransferase
5. Acetoacetyl-CoA + Coenzyme A <=> 2 Acetyl-CoA; catalysed by acetyl-CoA acetyltransferase, Acetyl-CoA acetyltransferase

## Proteins
Enoyl-CoA Hydratase; Acetyl-CoA acetyltransferase

## Genes in the diagram
F384_09995, entE, F384_11935, F384_07735

## Compounds and other labels in the diagram
3-Hydroxybutyryl-CoA; 3-Oxoadipyl-CoA; Acetoacetyl-CoA; Acetyl-CoA; Adenosine monophosphate; Adenosine triphosphate; an oxidized electron-transfer flavoprotein ; Butyric acid; Butyryl-CoA; Coenzyme A; Crotonoyl-CoA; Hydrogen Ion; NAD; NADH; Reduced electron-transfer flavoprotein; Water